Chorismate biosynthesis in Pullulanibacillus pueri

Class: Metabolic intermediate biosynthesis. Proteins placed by automatic annotation (unreviewed entries).

Sub-pathway: chorismate from D-erythrose 4-phosphate and phosphoenolpyruvate
Step 2 of 7: 3-dehydroquinate synthase (EC 4.2.3.4). Genes: aroB (GCM10007096_13200, A0A8J3ELL0)
  7-phospho-2-dehydro-3-deoxy-D-arabino-heptonate = 3-dehydroquinate + phosphate [RHEA:21968]
Step 3 of 7: 3-dehydroquinate dehydratase (EC 4.2.1.10). Genes: aroQ (GCM10007096_14720, A0A8J2ZVP7)
  3-dehydroquinate = 3-dehydroshikimate + H2O [RHEA:21096]
Step 4 of 7: shikimate dehydrogenase (NADP(+)) (EC 1.1.1.25). Genes: aroE (GCM10007096_28950, A0A8J3EN30)
  shikimate + NADP(+) = 3-dehydroshikimate + NADPH + H(+) [RHEA:17737]
Step 5 of 7: shikimate kinase (EC 2.7.1.71). Genes: aroK (GCM10007096_14970, A0A8J2ZUK4)
  shikimate + ATP = 3-phosphoshikimate + ADP + H(+) [RHEA:13121]
Step 6 of 7: 3-phosphoshikimate 1-carboxyvinyltransferase (EC 2.5.1.19). Genes: aroA (GCM10007096_11020, A0A8J2ZUD8), aroA (GCM10007096_14080, A0A8J2ZUH5)
  3-phosphoshikimate + phosphoenolpyruvate = 5-O-(1-carboxyvinyl)-3-phosphoshikimate + phosphate [RHEA:21256]
Step 7 of 7: chorismate synthase (EC 4.2.3.5). Genes: aroC1 (GCM10007096_13210, A0A8J2ZVA7)
  5-O-(1-carboxyvinyl)-3-phosphoshikimate = chorismate + phosphate [RHEA:21020]
